Organism: Thermosulfurimonas marina. Proteins placed by automatic annotation (unreviewed entries).

Member: alpha,alpha-trehalose-phosphate synthase (UDP-forming) (EC 2.4.1.15). Genes: FVE67_03520 (A0A6H1WRW4)
  D-glucose 6-phosphate + UDP-alpha-D-glucose = alpha,alpha-trehalose 6-phosphate + UDP + H(+) [RHEA:18889]

Pathway: trehalose biosynthesis (glycan biosynthesis) in Thermosulfurimonas marina.
